Lanosterol biosynthesis in Morella rubra

Class: Terpene metabolism. Proteins placed by automatic annotation (unreviewed entries).

Sub-pathway: lanosterol from farnesyl diphosphate
Step 1 of 3: squalene synthase (EC 2.5.1.21). Genes: CJ030_MR7G007147 (A0A6A1V3U3)
  2 (2E,6E)-farnesyl diphosphate + NADPH + H(+) = squalene + 2 diphosphate + NADP(+) [RHEA:32295]
  2 (2E,6E)-farnesyl diphosphate + NADH + H(+) = squalene + 2 diphosphate + NAD(+) [RHEA:32299]
Step 2 of 3: squalene monooxygenase (EC 1.14.14.17). Genes: CJ030_MR0G003194 (A0A6A1UR28), CJ030_MR8G001938 (A0A6A1UTZ3), CJ030_MR7G000146 (A0A6A1VAV7)
  squalene + reduced [NADPH--hemoprotein reductase] + O2 = (S)-2,3-epoxysqualene + oxidized [NADPH--hemoprotein reductase] + H2O + H(+) [RHEA:25282]
